# Pyruvate metabolism - Galendromus occidentalis (western predatory mite)
KEGG pathway goe00620
Organism: Galendromus occidentalis (western predatory mite) (Eukaryotes > Animals > other Arthropods > Chelicerates)
Genes are placed on KEGG's reference pathway by orthology. The organism may not use every step.
Class: Metabolism > Carbohydrate metabolism

Pyruvate oxidation, pyruvate => acetyl-CoA (module M00307, complete in this genome)
1. Pyruvate + Thiamin diphosphate => 2-(alpha-Hydroxyethyl)thiamine diphosphate. Pyruvate + Thiamin diphosphate <=> 2-(alpha-Hydroxyethyl)thiamine diphosphate + CO2 (R00014, EC 1.2.4.1). Catalysed by pyruvate dehydrogenase E1 component subunit alpha: 100900942; pyruvate dehydrogenase E1 component subunit beta: Pdhb (100902323).
2. 2-(alpha-Hydroxyethyl)thiamine diphosphate + Enzyme N6-(lipoyl)lysine <=> [Dihydrolipoyllysine-residue acetyltransferase] S-acetyldihydrolipoyllysine + Thiamin diphosphate (R03270, EC 1.2.4.1). Catalysed by pyruvate dehydrogenase E1 component subunit alpha: 100900942; pyruvate dehydrogenase E1 component subunit beta: Pdhb.
3. [Dihydrolipoyllysine-residue acetyltransferase] S-acetyldihydrolipoyllysine <=> Acetyl-CoA + Enzyme N6-(dihydrolipoyl)lysine. Acetyl-CoA + Enzyme N6-(dihydrolipoyl)lysine <=> CoA + [Dihydrolipoyllysine-residue acetyltransferase] S-acetyldihydrolipoyllysine (R02569, EC 2.3.1.12). Catalysed by pyruvate dehydrogenase E2 component (dihydrolipoyllysine-residue acetyltransferase): muc (100901187).
* Alternative to steps 1-3: Pyruvate => Acetyl-CoA. Pyruvate + CoA + NAD+ <=> Acetyl-CoA + CO2 + NADH + H+ (R00209, EC 1.2.1.104). Catalysed by pyruvate dehydrogenase E1 component subunit alpha: 100900942; pyruvate dehydrogenase E1 component subunit beta: Pdhb; dihydrolipoyl dehydrogenase: 100903386; pyruvate dehydrogenase E2 component (dihydrolipoyllysine-residue acetyltransferase): muc.
4. Enzyme N6-(dihydrolipoyl)lysine <=> Enzyme N6-(lipoyl)lysine. Enzyme N6-(dihydrolipoyl)lysine + NAD+ <=> Enzyme N6-(lipoyl)lysine + NADH + H+ (R07618, EC 1.8.1.4). Catalysed by dihydrolipoyl dehydrogenase: 100903386.

Further reactions
* (S)-Malate <=> Pyruvate + CO2. (S)-Malate + NADP+ <=> Pyruvate + CO2 + NADPH + H+ (R00216, EC 1.1.1.40). Catalysed by malate dehydrogenase (oxaloacetate-decarboxylating)(NADP+): 100898732.
* Oxaloacetate <=> (S)-Malate. (S)-Malate + NAD+ <=> Oxaloacetate + NADH + H+ (R00342, EC 1.1.1.37). Catalysed by malate dehydrogenase: Mdh1 (100899480); malate dehydrogenase: Mdh2 (100907274).
* Phosphoenolpyruvate => Pyruvate. ATP + Pyruvate <=> ADP + Phosphoenolpyruvate (R00200, EC 2.7.1.40). Catalysed by pyruvate kinase: 100904452.
* Acetyl phosphate => Acetate. Acetyl phosphate + H2O <=> Acetate + Orthophosphate (R00317, EC 3.6.1.7). Catalysed by acylphosphatase: 100901035, 100907319.
* Acetate <=> Acetyl adenylate. ATP + Acetate <=> Diphosphate + Acetyl adenylate (R00316, EC 6.2.1.1). Catalysed by acetyl-CoA synthetase: AcCoAS (100907824).
* Acetyl adenylate <=> Acetyl-CoA. Acetyl adenylate + CoA <=> AMP + Acetyl-CoA (R00236, EC 6.2.1.1). Catalysed by acetyl-CoA synthetase: AcCoAS.
* Acetyl-CoA => Acetoacetyl-CoA. 2 Acetyl-CoA <=> CoA + Acetoacetyl-CoA (R00238, EC 2.3.1.9). Catalysed by acetyl-CoA C-acetyltransferase: Acat1 (100897794).
* Pyruvate => Oxaloacetate. ATP + Pyruvate + HCO3- <=> ADP + Orthophosphate + Oxaloacetate (R00344, EC 6.4.1.1). Catalysed by pyruvate carboxylase: 100904612, 100904900.
* Acetyl-CoA => Malonyl-CoA. ATP + Acetyl-CoA + HCO3- <=> ADP + Orthophosphate + Malonyl-CoA (R00742, EC 6.4.1.2). Catalysed by acetyl-CoA carboxylase / biotin carboxylase 1: 100907795, 100909044.
* (R)-Lactate => Pyruvate. (R)-Lactate + 2 Ferricytochrome c <=> Pyruvate + 2 Ferrocytochrome c + 2 H+ (R00197, EC 1.1.2.4). Catalysed by D-lactate dehydrogenase (cytochrome): 100905989.
* Phosphoenolpyruvate => Pyruvate. Nucleoside triphosphate + Pyruvate <=> NDP + Phosphoenolpyruvate (R02320, EC 2.7.1.40). Catalysed by pyruvate kinase: 100904452.
* Oxaloacetate <=> Phosphoenolpyruvate. GTP + Oxaloacetate <=> GDP + Phosphoenolpyruvate + CO2 (R00431, EC 4.1.1.32). Catalysed by phosphoenolpyruvate carboxykinase (GTP): 100900548.
* Oxaloacetate <=> Phosphoenolpyruvate. ITP + Oxaloacetate <=> IDP + Phosphoenolpyruvate + CO2 (R00726, EC 4.1.1.32). Catalysed by phosphoenolpyruvate carboxykinase (GTP): 100900548.
* (S)-Malate <=> Fumarate. (S)-Malate <=> Fumarate + H2O (R01082, EC 4.2.1.2). Catalysed by fumarate hydratase, class II: 100908311.
* Acetaldehyde <=> Acetate. Acetaldehyde + NAD+ + H2O <=> Acetate + NADH + H+ (R00710, EC 1.2.1.3). Catalysed by aldehyde dehydrogenase (NAD+): 100903737, Aldh (100903844), 100908807; aldehyde dehydrogenase family 7 member A1: Aldh7A1 (100906867).
* Ethanol <=> Acetaldehyde. Ethanol + NAD+ <=> Acetaldehyde + NADH + H+ (R00754, EC 1.1.1.1). Catalysed by S-(hydroxymethyl)glutathione dehydrogenase / alcohol dehydrogenase: Fdh (100905964).
* (R)-S-Lactoylglutathione => (R)-Lactate. (R)-S-Lactoylglutathione + H2O <=> Glutathione + (R)-Lactate (R01736, EC 3.1.2.6). Catalysed by hydroxyacylglutathione hydrolase: tzn (100907223).
* (R)-Lactaldehyde <=> Methylglyoxal. (R)-Lactaldehyde + NAD+ <=> Methylglyoxal + NADH + H+ (R02527, EC 1.1.1.79). Catalysed by glyoxylate/hydroxypyruvate reductase: 100900394.
* (R)-S-Lactoylglutathione <=> Methylglyoxal. (R)-S-Lactoylglutathione <=> Glutathione + Methylglyoxal (R02530, EC 4.4.1.5). Catalysed by lactoylglutathione lyase: 100897765, Glo1 (100898509).

Other genes on the map
* 100901884: pyruvate dehydrogenase protein X component, mitochondrial [K13997]

Modules complete in this genome
* Pyruvate oxidation, pyruvate => acetyl-CoA (M00307)
